# Carotenoid biosynthesis - Herbaspirillum frisingense
KEGG pathway hfr00906
Organism: Herbaspirillum frisingense (Prokaryotes > Bacteria > Betaproteobacteria > Herbaspirillum)
The steps and any description are KEGG's general ones. This genome's genes are matched to them by orthology.
Class: Metabolism > Metabolism of terpenoids and polyketides

Reactions
- Geranylgeranyl diphosphate => Prephytoene diphosphate. 2 Geranylgeranyl diphosphate <=> Diphosphate + Prephytoene diphosphate (R02065, EC 2.5.1.32). Catalysed by 15-cis-phytoene synthase: hpnD (G5S34_13855).
- Prephytoene diphosphate => 15-cis-Phytoene. Prephytoene diphosphate <=> Diphosphate + 15-cis-Phytoene (R04218, EC 2.5.1.32). Catalysed by 15-cis-phytoene synthase: hpnD.
- Prephytoene diphosphate => 15-cis-Phytoene. Prephytoene diphosphate <=> all-trans-Phytoene + Diphosphate (R07270, EC 2.5.1.32). Catalysed by 15-cis-phytoene synthase: hpnD.
